A pathway in Canis familiaris.

Interactions (the order is not curated; it follows the arrows of the diagram):
1. TGFB3 stimulates B9D2 (TGFB1)
2. TGFB3 stimulates TGFB2
3. TGFB3 stimulates (MAPK8, MAPK9, MAPK10)
4. TGFB3 stimulates STAT3
5. TGFB2 stimulates SMAD3
6. SMAD3 stimulates ENPP2
7. ENPP2 stimulates LPA
8. LPA stimulates RHO
9. RHO stimulates (FN1, CCN2, COL1A1, ACTA2)
10. (FN1, CCN2, COL1A1, ACTA2) stimulates Intraocular pressure
11. (MAPK8, MAPK9, MAPK10) stimulates ENPP2
12. STAT3 stimulates ENPP2
13. SIS3 -| SMAD3

Genes and proteins (14): FN1, ENPP2, TGFB3, STAT3, RHO, MAPK8, MAPK9, MAPK10, CCN2, COL1A1, ACTA2, TGFB1, TGFB2, SMAD3

This is the pathway: Fibrotic response of trabecular meshwork cells to TGFB3 and ENPP2 in aqueous humor
Organism: Canis familiaris. WikiPathways WP5545.
This pathway was inferred from Homo sapiens pathway WP5545.gpml (WP5545_r139134) with a 87.0% conversion rate.
Classified as: transforming growth factor-beta signaling pathway; glaucoma; signaling pathway; trabecular meshwork cell

This pathway visualises the potential mechanisms of TGF-β3-mediated ENPP2 (or ATX) expression and fibrotic changes in HTM cells. This pathway was created using the PFOCR project, based on these results.

Diagram labels: JNK consists of 10 isoforms: JNK1 (4 isoforms)-> MAPK8 JNK2 (four isoforms)-> MAPK9 JNK3 (two isoforms)-> MAPK10
Notes on components:
- FN1: "Fibronectin" originally
- FN1: "Fibronectin exists as a protein dimer, consisting of two nearly identical monomers linked by a pair of disulfide bonds." Source: Wikipedia, https://en.wikipedia.org/wiki/Fibronectin
- ENPP2: alternative name: ATX
- TGFB3: OCR lexicon match: TGF-B3
- STAT3: OCR lexicon match: STAT3
- LPA: OCR lexicon match: LPA
- RHO: OCR lexicon match: RHO
- MAPK8: OCR lexicon match: JNK
- MAPK9: OCR lexicon match: JNK
- MAPK10: OCR lexicon match: JNK
- CCN2: alternative name: CTGF
- COL1A1: OCR lexicon match: COL1A1
- ACTA2: "α-SMA" originally
- B9D2 (TGFB1): OCR lexicon match: TGF-B1
- TGFB2: OCR lexicon match: TGF-B2
- SMAD3: OCR lexicon match: SMAD3
References:
- Liu M et al. (2022) Fibrotic Response of Human Trabecular Meshwork Cells to Transforming Growth Factor-Beta 3 and Autotaxin in Aqueous Humor. Biomolecules. PMID 36139071